EMBL GEMs Streptomyces varsoviensis NRRL ISP 5346: Purine and Pyrimidine Biosynthesis
Organism: Streptomyces varsoviensis NRRL ISP 5346
20 reactions and 29 genes.
The model file names no subsystems; reactions are grouped by the subsystem or pathway that their identifiers have in BiGG, VMH, KEGG or MetaCyc, so a group may be only a fragment of its pathway.

reaction | equation | compartment | EC | gene rule | PMID
ADSS: Adenylosuccinate synthase | L-Aspartate + GTP + IMP => N6-(1,2-Dicarboxyethyl)-AMP + GDP + 2 H+ + Phosphate | cytosol | 6.3.4.4 | WP_030889037.1 or WP_078644663.1 | -
ADSL1r: Adenylsuccinate lyase | N6-(1,2-Dicarboxyethyl)-AMP <=> AMP + Fumarate | cytosol | 4.3.2.2 | WP_030874315.1 | -
ADSL2r: Adenylosuccinate lyase | (S)-2-[5-Amino-1-(5-phospho-D-ribosyl)imidazole-4-carboxamido]succinate <=> 5-Amino-1-(5-Phospho-D-ribosyl)imidazole-4-carboxamide + Fumarate | cytosol | 4.3.2.2 | WP_030874315.1 | -
AICART: Phosphoribosylaminoimidazolecarboxamide formyltransferase | 10-Formyltetrahydrofolate + 5-Amino-1-(5-Phospho-D-ribosyl)imidazole-4-carboxamide <=> 5-Formamido-1-(5-phospho-D-ribosyl)imidazole-4-carboxamide + 5,6,7,8-Tetrahydrofolate | cytosol | 2.1.2.3 | WP_030883072.1 or WP_030891559.1 or WP_078644666.1 | -
IMPC: IMP cyclohydrolase | H2O + IMP <=> 5-Formamido-1-(5-phospho-D-ribosyl)imidazole-4-carboxamide | cytosol | 3.5.4.10 | WP_030883072.1 or WP_030891559.1 or WP_078644666.1 | -
GARFT: Phosphoribosylglycinamide formyltransferase | 10-Formyltetrahydrofolate + N1-(5-Phospho-D-ribosyl)glycinamide <=> N2-Formyl-N1-(5-phospho-D-ribosyl)glycinamide + H+ + 5,6,7,8-Tetrahydrofolate | cytosol | 2.1.2.2 | WP_030891564.1 | -
PRFGS: Phosphoribosylformylglycinamidine synthase | ATP + N2-Formyl-N1-(5-phospho-D-ribosyl)glycinamide + L-Glutamine + H2O => ADP + 2-(Formamido)-N1-(5-phospho-D-ribosyl)acetamidine + L-Glutamate + H+ + Phosphate | cytosol | 6.3.5.3 | WP_030888957.1 and WP_048832965.1 | -
PRAIS: Phosphoribosylaminoimidazole synthase | ATP + 2-(Formamido)-N1-(5-phospho-D-ribosyl)acetamidine => ADP + 5-amino-1-(5-phospho-D-ribosyl)imidazole + 2 H+ + Phosphate | cytosol | 6.3.3.1 | WP_030888936.1 | -
ASPCT: Aspartate carbamoyltransferase | L-Aspartate + Carbamoyl phosphate => N-Carbamoyl-L-aspartate + H+ + Phosphate | cytosol | 2.1.3.2 | WP_030879721.1 | -
DHORTS: Dihydroorotase | (S)-Dihydroorotate + H2O <=> N-Carbamoyl-L-aspartate + H+ | cytosol | 3.5.2.3 | WP_030877874.1 or WP_030879723.1 or WP_037967204.1 | -
CTPS2: CTP synthase (glutamine) | ATP + L-Glutamine + H2O + UTP => ADP + CTP + L-Glutamate + 2 H+ + Phosphate | cytosol | 6.3.4.2 | WP_030886872.1 | -
DHORD2: Dihydoorotic acid dehydrogenase (quinone8) | (S)-Dihydroorotate + Ubiquinone-8 => Orotate + Ubiquinol-8 | cytosol | - | WP_030879730.1 | -
ORPT: Orotate phosphoribosyltransferase | Orotidine 5'-phosphate + Diphosphate <=> Orotate + 5-Phospho-alpha-D-ribose 1-diphosphate | cytosol | 2.4.2.10 | WP_030889087.1 | -
GLUPRT: Glutamine phosphoribosyldiphosphate amidotransferase | L-Glutamine + H2O + 5-Phospho-alpha-D-ribose 1-diphosphate => L-Glutamate + Diphosphate + 5-Phospho-beta-D-ribosylamine | cytosol | 2.4.2.14 | WP_030883491.1 or WP_030888939.1 | -
PRAGSr: Phosphoribosylglycinamide synthase | ATP + Glycine + 5-Phospho-beta-D-ribosylamine <=> ADP + N1-(5-Phospho-D-ribosyl)glycinamide + H+ + Phosphate | cytosol | 6.3.4.13 | WP_030888994.1 | -
DHORD5: Dihydroorotic acid (menaquinone-8) | (S)-Dihydroorotate + Menaquinone 8 => Menaquinol 8 + Orotate | cytosol | - | WP_030879730.1 | -
IMPD: IMP dehydrogenase | H2O + IMP + NAD+ => H+ + NADH + Xanthosine 5'-phosphate | cytosol | 1.1.1.205 | WP_030874608.1 or WP_030877305.1 or WP_030887534.1 or (WP_030881513.1 and WP_030887532.1 and WP_030887534.1) | -
GMPS2: GMP synthase | ATP + L-Glutamine + H2O + Xanthosine 5'-phosphate => AMP + L-Glutamate + GMP + 2 H+ + Diphosphate | cytosol | 6.3.5.2 | WP_030888175.1 | -
OMPDC: Orotidine-5'-phosphate decarboxylase | H+ + Orotidine 5'-phosphate => CO2 + UMP | cytosol | 4.1.1.23 | WP_030879733.1 | -
PRASCSi: Phosphoribosylaminoimidazolesuccinocarboxamide synthase | 5-amino-1-(5-phospho-D-ribosyl)imidazole-4-carboxylate + L-Aspartate + ATP => (S)-2-[5-Amino-1-(5-phospho-D-ribosyl)imidazole-4-carboxamido]succinate + ADP + H+ + Phosphate | cytosol | 6.3.2.6 | WP_030888986.1 or WP_037965217.1 | -

Genes: WP_030874315.1, WP_030889037.1, WP_078644663.1, WP_030883072.1, WP_030891559.1, WP_078644666.1, WP_030879721.1, WP_030886872.1, WP_030879730.1, WP_030877874.1, WP_030879723.1, WP_037967204.1, WP_030891564.1, WP_030883491.1, WP_030888939.1, WP_030888175.1, WP_030874608.1, WP_030877305.1, WP_030887534.1, WP_030881513.1, WP_030887532.1, WP_030879733.1, WP_030889087.1, WP_030888994.1, WP_030888936.1, WP_030888986.1, WP_037965217.1, WP_030888957.1, WP_048832965.1